IMP biosynthesis via de novo pathway in Nocardioides piscis

Class: Purine metabolism. Proteins placed by automatic annotation (unreviewed entries).

Sub-pathway: IMP from 5-formamido-1-(5-phospho-D-ribosyl)imidazole-4-carboxamide
Step 1 of 1: IMP cyclohydrolase (EC 3.5.4.10); phosphoribosylaminoimidazolecarboxamide formyltransferase (EC 2.1.2.3). Genes: purH (G7071_08700, A0A6G7YFK4)
  IMP + H2O = 5-formamido-1-(5-phospho-D-ribosyl)imidazole-4-carboxamide [RHEA:18445]
  (6R)-10-formyltetrahydrofolate + 5-amino-1-(5-phospho-beta-D-ribosyl)imidazole-4-carboxamide = 5-formamido-1-(5-phospho-D-ribosyl)imidazole-4-carboxamide + (6S)-5,6,7,8-tetrahydrofolate [RHEA:22192]

Sub-pathway: N(1)-(5-phospho-D-ribosyl)glycinamide from 5-phospho-alpha-D-ribose 1-diphosphate
Step 1 of 2: amidophosphoribosyltransferase (EC 2.4.2.14). Genes: purF (G7071_06810, A0A6G7YEY8)
  5-phospho-beta-D-ribosylamine + L-glutamate + diphosphate = 5-phospho-alpha-D-ribose 1-diphosphate + L-glutamine + H2O [RHEA:14905]
Step 2 of 2: phosphoribosylamine--glycine ligase (EC 6.3.4.13). Genes: purD (G7071_06710, A0A6G7YEU2)
  5-phospho-beta-D-ribosylamine + glycine + ATP = N(1)-(5-phospho-beta-D-ribosyl)glycinamide + ADP + phosphate + H(+) [RHEA:17453]

Sub-pathway: N(2)-formyl-N(1)-(5-phospho-D-ribosyl)glycinamide from N(1)-(5-phospho-D-ribosyl)glycinamide (10-formyl THF route)
Step 1 of 1: phosphoribosylglycinamide formyltransferase 1 (EC 2.1.2.2). Genes: purN (G7071_08695, A0A6G7YFU2)
  N(1)-(5-phospho-beta-D-ribosyl)glycinamide + (6R)-10-formyltetrahydrofolate = N(2)-formyl-N(1)-(5-phospho-beta-D-ribosyl)glycinamide + (6S)-5,6,7,8-tetrahydrofolate + H(+) [RHEA:15053]

Sub-pathway: 5-amino-1-(5-phospho-D-ribosyl)imidazole from N(2)-formyl-N(1)-(5-phospho-D-ribosyl)glycinamide
Step 1 of 2: phosphoribosylformylglycinamidine synthase (EC 6.3.5.3). Genes: purL (G7071_06780, A0A6G7YEC8), purS (G7071_06760, A0A6G7YEV1)
  N(2)-formyl-N(1)-(5-phospho-beta-D-ribosyl)glycinamide + L-glutamine + ATP + H2O = 2-formamido-N(1)-(5-O-phospho-beta-D-ribosyl)acetamidine + L-glutamate + ADP + phosphate + H(+) [RHEA:17129]
Step 1 of 2: phosphoribosylformylglycinamidine synthase (EC 6.3.5.3); glutaminase (EC 3.5.1.2). Genes: purQ (G7071_06765, A0A6G7YEL7)
  N(2)-formyl-N(1)-(5-phospho-beta-D-ribosyl)glycinamide + L-glutamine + ATP + H2O = 2-formamido-N(1)-(5-O-phospho-beta-D-ribosyl)acetamidine + L-glutamate + ADP + phosphate + H(+) [RHEA:17129]
  L-glutamine + H2O = L-glutamate + NH4(+) [RHEA:15889]
Step 2 of 2: phosphoribosylformylglycinamidine cyclo-ligase (EC 6.3.3.1). Genes: purM (G7071_06815, A0A6G7YEW1)
  2-formamido-N(1)-(5-O-phospho-beta-D-ribosyl)acetamidine + ATP = 5-amino-1-(5-phospho-beta-D-ribosyl)imidazole + ADP + phosphate + H(+) [RHEA:23032]

Sub-pathway: 5-amino-1-(5-phospho-D-ribosyl)imidazole-4-carboxylate from 5-amino-1-(5-phospho-D-ribosyl)imidazole (N5-CAIR route)
Step 1 of 2: 5-(carboxyamino)imidazole ribonucleotide synthase (EC 6.3.4.18). Genes: purK (G7071_09100, A0A6G7YFJ2)
  5-amino-1-(5-phospho-beta-D-ribosyl)imidazole + hydrogencarbonate + ATP = 5-carboxyamino-1-(5-phospho-D-ribosyl)imidazole + ADP + phosphate + 2 H(+) [RHEA:19317]
Step 2 of 2: 5-(carboxyamino)imidazole ribonucleotide mutase (EC 5.4.99.18). Genes: purE (G7071_09105, A0A6G7YKR1)
  5-carboxyamino-1-(5-phospho-D-ribosyl)imidazole + H(+) = 5-amino-1-(5-phospho-D-ribosyl)imidazole-4-carboxylate [RHEA:13193]

Sub-pathway: 5-amino-1-(5-phospho-D-ribosyl)imidazole-4-carboxamide from 5-amino-1-(5-phospho-D-ribosyl)imidazole-4-carboxylate
Step 1 of 2: phosphoribosylaminoimidazolesuccinocarboxamide synthase (EC 6.3.2.6). Genes: purC (G7071_06735, A0A6G7YE33)
  5-amino-1-(5-phospho-D-ribosyl)imidazole-4-carboxylate + L-aspartate + ATP = (2S)-2-[5-amino-1-(5-phospho-beta-D-ribosyl)imidazole-4-carboxamido]succinate + ADP + phosphate + 2 H(+) [RHEA:22628]
Step 2 of 2: adenylosuccinate lyase (EC 4.3.2.2). Genes: G7071_06715 (A0A6G7YEB3)
  (2S)-2-[5-amino-1-(5-phospho-beta-D-ribosyl)imidazole-4-carboxamido]succinate = 5-amino-1-(5-phospho-beta-D-ribosyl)imidazole-4-carboxamide + fumarate [RHEA:23920]
  N(6)-(1,2-dicarboxyethyl)-AMP = fumarate + AMP [RHEA:16853]
